Organism: Streptohalobacillus salinus. Proteins placed by automatic annotation (unreviewed entries).

Sub-pathway: 4-methyl-5-(2-phosphoethyl)-thiazole from 5-(2-hydroxyethyl)-4-methylthiazole
Step 1 of 1: hydroxyethylthiazole kinase (EC 2.7.1.50). Genes: thiM (DES38_11083, A0A2V3W8B7)
  5-(2-hydroxyethyl)-4-methylthiazole + ATP = 4-methyl-5-(2-phosphooxyethyl)-thiazole + ADP + H(+) [RHEA:24212]

Sub-pathway: thiamine phosphate from 4-amino-2-methyl-5-diphosphomethylpyrimidine and 4-methyl-5-(2-phosphoethyl)-thiazole
Step 1 of 1: thiamine phosphate synthase (EC 2.5.1.3). Genes: thiE (DES38_11082, A0A2V3W5F5)
  2-(2-carboxy-4-methylthiazol-5-yl)ethyl phosphate + 4-amino-2-methyl-5-(diphosphooxymethyl)pyrimidine + 2 H(+) = thiamine phosphate + CO2 + diphosphate [RHEA:47848]
  2-[(2R,5Z)-2-carboxy-4-methylthiazol-5(2H)-ylidene]ethyl phosphate + 4-amino-2-methyl-5-(diphosphooxymethyl)pyrimidine + 2 H(+) = thiamine phosphate + CO2 + diphosphate [RHEA:47844]
  4-methyl-5-(2-phosphooxyethyl)-thiazole + 4-amino-2-methyl-5-(diphosphooxymethyl)pyrimidine + H(+) = thiamine phosphate + diphosphate [RHEA:22328]

Sub-pathway: thiamine diphosphate from thiamine phosphate
Step 1 of 1: thiamine-phosphate kinase (EC 2.7.4.16). Genes: thiL (DES38_12112, A0A2V3VZM9)
  thiamine phosphate + ATP = thiamine diphosphate + ADP [RHEA:15913]

Not placed at a step:
Member: tRNA uracil 4-sulfurtransferase (EC 2.8.1.4). Genes: thiI (DES38_11419, A0A2V3W1L0)
  [ThiI sulfur-carrier protein]-S-sulfanyl-L-cysteine + a uridine in tRNA + 2 reduced [2Fe-2S]-[ferredoxin] + ATP + H(+) = [ThiI sulfur-carrier protein]-L-cysteine + a 4-thiouridine in tRNA + 2 oxidized [2Fe-2S]-[ferredoxin] + AMP + diphosphate [RHEA:24176]
  [ThiS sulfur-carrier protein]-C-terminal Gly-Gly-AMP + S-sulfanyl-L-cysteinyl-[cysteine desulfurase] + AH2 = [ThiS sulfur-carrier protein]-C-terminal-Gly-aminoethanethioate + L-cysteinyl-[cysteine desulfurase] + A + AMP + 2 H(+) [RHEA:43340]
Member: aminopyrimidine aminohydrolase (EC 3.5.99.2). Genes: DES38_104254 (A0A2V3WSY3)
  4-amino-5-aminomethyl-2-methylpyrimidine + H2O = 4-amino-5-hydroxymethyl-2-methylpyrimidine + NH4(+) [RHEA:31799]
  thiamine + H2O = 5-(2-hydroxyethyl)-4-methylthiazole + 4-amino-5-hydroxymethyl-2-methylpyrimidine + H(+) [RHEA:17509]

Pathway: thiamine diphosphate biosynthesis (cofactor biosynthesis) in Streptohalobacillus salinus.
